Monobactam biosynthesis - Rhizobium croatiense
KEGG pathway rct00261
Organism: Rhizobium croatiense (Prokaryotes > Bacteria > Alphaproteobacteria > Rhizobium)
Derived from the reference map by orthology, which does not show that the pathway is active here.
Class: Metabolism > Biosynthesis of other secondary metabolites

## Reactions
- L-Aspartate => 4-Phospho-L-aspartate. ATP + L-Aspartate <=> ADP + 4-Phospho-L-aspartate (R00480, EC 2.7.2.4). Catalysed by aspartate kinase: PYR68_17665.
- Sulfate => Adenylyl sulfate. ATP + Sulfate <=> Diphosphate + Adenylyl sulfate (R00529, EC 2.7.7.4). Catalysed by sulfate adenylyltransferase subunit 1: cysN (PYR68_03930); sulfate adenylyltransferase subunit 2: cysD (PYR68_03935).
- Pyruvate + L-Aspartate 4-semialdehyde => (2S,4S)-4-Hydroxy-2,3,4,5-tetrahydrodipicolinate. L-Aspartate 4-semialdehyde + Pyruvate <=> (2S,4S)-4-Hydroxy-2,3,4,5-tetrahydrodipicolinate + H2O (R10147, EC 4.3.3.7). Catalysed by 4-hydroxy-tetrahydrodipicolinate synthase: PYR68_01370, dapA (PYR68_05185), PYR68_12380, PYR68_14165, PYR68_18315.
- (2S,4S)-4-Hydroxy-2,3,4,5-tetrahydrodipicolinate => 2,3,4,5-Tetrahydrodipicolinate. 2,3,4,5-Tetrahydrodipicolinate + NAD+ + H2O <=> (2S,4S)-4-Hydroxy-2,3,4,5-tetrahydrodipicolinate + NADH + H+ (R04198, EC 1.17.1.8). Catalysed by 4-hydroxy-tetrahydrodipicolinate reductase: dapB (PYR68_11445), dapB (PYR68_20610).
- (2S,4S)-4-Hydroxy-2,3,4,5-tetrahydrodipicolinate => 2,3,4,5-Tetrahydrodipicolinate. 2,3,4,5-Tetrahydrodipicolinate + NADP+ + H2O <=> (2S,4S)-4-Hydroxy-2,3,4,5-tetrahydrodipicolinate + NADPH + H+ (R04199, EC 1.17.1.8). Catalysed by 4-hydroxy-tetrahydrodipicolinate reductase: dapB.

## Other genes on the map
- PYR68_19535: aspartate-semialdehyde dehydrogenase [K00133; EC 1.2.1.11]
